Phosphatidylglycerol biosynthesis in Mobilisporobacter senegalensis

Class: Phospholipid metabolism. Proteins placed by automatic annotation (unreviewed entries).

Sub-pathway: phosphatidylglycerol from CDP-diacylglycerol
Step 1 of 2: CDP-diacylglycerol--glycerol-3-phosphate 1-phosphatidyltransferase (EC 2.7.8.5). Genes: EDD66_1158 (A0A3N1X6D0), EDD66_11562 (A0A3N1XC86)
  a CDP-1,2-diacyl-sn-glycerol + sn-glycerol 3-phosphate = a 1,2-diacyl-sn-glycero-3-phospho-(1'-sn-glycero-3'-phosphate) + CMP + H(+) [RHEA:12593]

Not placed at a step:
Other members. Genes: EDD66_11143 (A0A3N1XGP4)
